L-tryptophan biosynthesis in Pilimelia terevasa

Class: Amino-acid biosynthesis. Proteins placed by automatic annotation (unreviewed entries).

Sub-pathway: L-tryptophan from chorismate
Step 1 of 5: anthranilate synthase (EC 4.1.3.27). Genes: trpE (GCM10010124_14490, A0A8J3FJC6)
  chorismate + L-glutamine = anthranilate + pyruvate + L-glutamate + H(+) [RHEA:21732]
Step 2 of 5: anthranilate phosphoribosyltransferase (EC 2.4.2.18). Genes: trpD (GCM10010124_19030, A0A8J3BTA8)
  N-(5-phospho-beta-D-ribosyl)anthranilate + diphosphate = 5-phospho-alpha-D-ribose 1-diphosphate + anthranilate [RHEA:11768]
Step 4 of 5: indole-3-glycerol-phosphate synthase (EC 4.1.1.48). Genes: trpC (GCM10010124_14510, A0A8J3BP28)
  1-(2-carboxyphenylamino)-1-deoxy-D-ribulose 5-phosphate + H(+) = (1S,2R)-1-C-(indol-3-yl)glycerol 3-phosphate + CO2 + H2O [RHEA:23476]
Step 5 of 5: tryptophan synthase (EC 4.2.1.20). Genes: trpB (GCM10010124_14520, A0A8J3BHS6), trpA (GCM10010124_14530, A0A8J3BI92)
  (1S,2R)-1-C-(indol-3-yl)glycerol 3-phosphate + L-serine = D-glyceraldehyde 3-phosphate + L-tryptophan + H2O [RHEA:10532]
